D-ribose degradation in Rhodovulum steppense

Class: Carbohydrate metabolism. Proteins placed by automatic annotation (unreviewed entries).

Sub-pathway: D-ribose 5-phosphate from beta-D-ribopyranose
Step 2 of 2: ribokinase (EC 2.7.1.15). Genes: rbsK (EV216_1212, A0A4R1YPT4)
  D-ribose + ATP = D-ribose 5-phosphate + ADP + H(+) [RHEA:13697]
